# Lipoic Acid Metabolism (SMP0379963)

Organism: Escherichia coli str. K-12 substr. MG1655
Category: Metabolite Pathway / Metabolic
Propagated by homology from SMP0000793

## Proteins
Methyltransferase

## Genes in the diagram
ICJKHHIM_00094, ICJKHHIM_00060, ICJKHHIM_00001

## Compounds and other labels in the diagram
(R)-lipoic acid; 5'-Deoxyadenosine; a [lipoyl-carrier protein]-L-lysine; Adenosine monophosphate; Adenosine triphosphate; a holo-[acyl-carrier protein]; an unsulfurated [sulfur carrier]; a sulfurated [sulfur carrier]; Caprylic acid; Hydrogen Ion; L-Methionine; lipoate; Lipoyl-AMP; Magnesium; Octanoyl-[acyl-carrier protein]; Oxidized ferredoxin; Protein; Protein N6-(lipoyl)lysine; Protein N6-(octanoyl)lysine; Pyrophosphate; Reduced ferredoxin; S-Adenosylmethionine

## Summary
Lipoic acid metabolism starts with caprylic acid being introduced into the cytoplasm, however, no transporter has been identified yet. i) Once caprylic acid is in the cytoplasm, it can react with a holo-acp through an ATP-driven 2-acylglycerophosphoethanolamine acyltransferase/acyl-ACP synthetase resulting in pyrophosphate, AMP, and octanoyl-[acp]. The latter compound can also be obtained from palmitate biosynthesis. ii) Octanoyl-acp then interacts with a lipoyl-carrier protein L-lysine through an octanoyltransferase resulting in a hydrogen ion, a holo-acyl-acp, and an N6-(octanoyl)lysine. iii) N6-(octanoyl)lysine reacts with an S-adenosylmethionine, a sulfurated[sulfur carrier], and a reduced ferredoxin through a lipoate-protein ligase A, resulting in a 5-deoxyadenosine, an L-methionine, an unsulfurated [sulfur carrier], oxidized ferredoxin, and protein N6-(octanoyl)lysine. Caprylic acid can also interact with ATP and a lipoyl-carrier protein-L-lysine through a lipoate-protein ligase A resulting in an AMP, pyrophosphate, hydrogen ion, and protein N6-(octanoyl)lysine. The latter compound reacts with an S-adenosylmethionine, a sulfurated[sulfur carrier] and a reduced ferredoxin through a lipoate-protein ligase A, resulting in a 5-deoxyadenosine, an L-methionine, an unsulfurated [sulfur carrier], oxidized ferredoxin, and a protein N6-(octanoyl)lysine. R-Lipoic acid can be absorbed from the environment, as seen in studies by Morris TW. In this pathway, the lipoyl-protein ligase LplA utilizes pre-existing lipoate that has been imported from outside the cell, and thus catalyzes a salvage pathway. Lipoic acid interacts with ATP and hydrogen ion through a lipoyl-protein ligase A, resulting in a pyrophosphate and a lipoyl-AMP (lipoyl-adenylate). This compound then interacts with a lipoyl-carrier protein-L-lysine through a lipoate-protein ligase A resulting in an AMP, a hydrogen ion, and a protein N6-(lipoyl) lysine. It has been suggested that the conversion of octanoylated-domains into lipoylated ones described in this pathway may be a type of a repair pathway, activated only if the other lipoate biosynthetic pathways are malfunctioning.